Organism: Phorcysia thermohydrogeniphila. Proteins placed by automatic annotation (unreviewed entries).

Sub-pathway: protoheme from protoporphyrin-IX
Step 1 of 1: protoporphyrin ferrochelatase (EC 4.98.1.1); coproporphyrin ferrochelatase (EC 4.99.1.9). Genes: hemH (CLV27_0082, A0A4R1GH11)
  heme b + 2 H(+) = protoporphyrin IX + Fe(2+) [RHEA:22584]
  Fe-coproporphyrin III + 2 H(+) = coproporphyrin III + Fe(2+) [RHEA:49572]

Not placed at a step:
Member: coproporphyrinogen III oxidase (coproporphyrin-forming) (EC 1.3.3.15). Genes: CLV27_0083 (A0A4R1GPA0)
  coproporphyrinogen III + 3 O2 = coproporphyrin III + 3 H2O2 [RHEA:43436]

Pathway: protoheme biosynthesis (porphyrin-containing compound metabolism) in Phorcysia thermohydrogeniphila.
